MapMan bin: RNA processing > organelle machinery > RNA modification > C-to-U RNA editing > PPR-type RNA editing factor activities > RNA editing factor (OTP71)
Species: Lonicera japonica
Database: MapMan bin assignment (PLAZA 5.0)
Identifier: 16.11.3.3.4.27
Parent bin: RNA processing > organelle machinery > RNA modification > C-to-U RNA editing > PPR-type RNA editing factor activities

Genes assigned to this bin (1):
- Lj9P444T62
